Pyruvate metabolism in Streptococcus mutans ERR2221174
Subsystem of AGORA2 Streptococcus mutans ERR2221174, a genome-scale metabolic model of Streptococcus mutans ERR2221174, version 2.01. It holds 13 reactions and 16 genes.

1. acetaldehyde dehydrogenase (acetylating), EC 1.2.1.10
   Acetaldehyde + CoA + NAD+ ⇌ Acetyl-CoA + H+ + NADH  (cytosol)
   Genes: ERR2221174.contigs.RAST.CDS.314
   MetaNetX MNXR353

2. Acetyl-CoA:carbon-dioxide ligase (ADP-forming), EC 6.4.1.2
   Acetyl-CoA + Carboxybiotin-carboxyl-carrier protein → Holocarboxylase (biotin covalent bound to Lys residue of apoC) + Malonyl-CoA  (cytosol)
   Genes: ERR2221174.contigs.RAST.CDS.366 and ERR2221174.contigs.RAST.CDS.367
   MetaNetX MNXR48676

3. phosphotransacetylase, EC 2.3.1.8
   Acetyl-CoA + phosphate ⇌ Acetyl phosphate + CoA  (cytosol)
   Genes: ERR2221174.contigs.RAST.CDS.1717
   MetaNetX MNXR4502

4. acetate kinase, EC 2.7.2.1
   Acetate + ATP ⇌ Acetyl phosphate + ADP  (cytosol)
   Genes: ERR2221174.contigs.RAST.CDS.232 or ERR2221174.contigs.RAST.CDS.1292
   MetaNetX MNXR390

5. acetoin dehydrogenase, EC 1.1.1.5
   (R)-Acetoin + NAD+ → Diacetyl + H+ + NADH  (cytosol)
   Genes: ERR2221174.contigs.RAST.CDS.253
   MetaNetX MNXR15024

6. alcohol dehydrogenase (glycerol), EC 1.1.1.1
   D-Glyceraldehyde + H+ + NADH ⇌ Glycerol + NAD+  (cytosol)
   Genes: ERR2221174.contigs.RAST.CDS.975 or ERR2221174.contigs.RAST.CDS.314
   MetaNetX MNXR68334

7. L-Lactate dehydrogenase, irreversible
   2 Ferricytochrome c + L-lactate → 2 Ferrocytochrome C + 2 H+ + Pyruvate  (cytosol)
   Genes: ERR2221174.contigs.RAST.CDS.1651

8. pyruvate formate lyase, EC 2.3.1.54
   CoA + Pyruvate → Acetyl-CoA + Formate  (cytosol)
   Genes: (ERR2221174.contigs.RAST.CDS.474 or ERR2221174.contigs.RAST.CDS.1174) or (ERR2221174.contigs.RAST.CDS.439 or ERR2221174.contigs.RAST.CDS.1176)
   MetaNetX MNXR4175

9. L-Lactate dehydrogenase (ubiquinone), EC 1.1.2.3
   L-lactate + Ubiquinone-8 → Pyruvate + Ubiquinol-8  (cytosol)
   Genes: ERR2221174.contigs.RAST.CDS.1651
   MetaNetX MNXR55668

10. L-Lactate dehydrogenase (menaquinone), EC 1.1.2.3
   L-lactate + Menaquinone 8 → Menaquinol 8 + Pyruvate  (cytosol)
   Genes: ERR2221174.contigs.RAST.CDS.1651
   MetaNetX MNXR69304

11. phosphoenolpyruvate carboxylase, reversible, EC 4.1.1.31
   H+ + Oxaloacetate + phosphate ⇌ CO2 + H2O + Phosphoenolpyruvate  (cytosol)
   Genes: ERR2221174.contigs.RAST.CDS.143
   MetaNetX MNXR4381

12. Hydroxyacylglutathione Hydrolase, EC 3.1.2.6
   H2O + (R)-S-lactoylglutathionate(1-) → Reduced glutathione + H+ + D-lactate  (cytosol)
   Genes: ERR2221174.contigs.RAST.CDS.254
   Rhea 25248; KEGG R01736; MetaNetX MNXR100353

13. Lactoylglutathione Lyase, EC 4.4.1.5
   Reduced glutathione + methylglyoxal → (R)-S-lactoylglutathionate(1-)  (cytosol)
   Genes: ERR2221174.contigs.RAST.CDS.1957
   Rhea 19072; KEGG R02530; MetaNetX MNXR100355

Genes: ERR2221174.contigs.RAST.CDS.314, ERR2221174.contigs.RAST.CDS.366, ERR2221174.contigs.RAST.CDS.367, ERR2221174.contigs.RAST.CDS.232, ERR2221174.contigs.RAST.CDS.1292, ERR2221174.contigs.RAST.CDS.253, ERR2221174.contigs.RAST.CDS.975, ERR2221174.contigs.RAST.CDS.254, ERR2221174.contigs.RAST.CDS.1957, ERR2221174.contigs.RAST.CDS.1651, ERR2221174.contigs.RAST.CDS.474, ERR2221174.contigs.RAST.CDS.1174, ERR2221174.contigs.RAST.CDS.439, ERR2221174.contigs.RAST.CDS.1176, ERR2221174.contigs.RAST.CDS.143, ERR2221174.contigs.RAST.CDS.1717